Isopentenyl diphosphate biosynthesis via DXP pathway in Corynebacterium testudinoris

Class: Isoprenoid biosynthesis. Proteins placed by automatic annotation (unreviewed entries).

Sub-pathway: isopentenyl diphosphate from 1-deoxy-D-xylulose 5-phosphate
Step 1 of 6: 1-deoxy-D-xylulose-5-phosphate reductoisomerase (EC 1.1.1.267). Genes: dxr (CTEST_08215, A0A0G3HAX4)
  2-C-methyl-D-erythritol 4-phosphate + NADP(+) = 1-deoxy-D-xylulose 5-phosphate + NADPH + H(+) [RHEA:13717]
Step 2 of 6: 2-C-methyl-D-erythritol 4-phosphate cytidylyltransferase (EC 2.7.7.60). Genes: ispD (CTEST_11525, A0A0G3HF09)
  2-C-methyl-D-erythritol 4-phosphate + CTP + H(+) = 4-CDP-2-C-methyl-D-erythritol + diphosphate [RHEA:13429]
Step 3 of 6: 4-(cytidine 5'-diphospho)-2-C-methyl-D-erythritol kinase (EC 2.7.1.148). Genes: ispE (CTEST_03905, A0A0G3H664)
  4-CDP-2-C-methyl-D-erythritol + ATP = 4-CDP-2-C-methyl-D-erythritol 2-phosphate + ADP + H(+) [RHEA:18437]
Step 4 of 6: 2-C-methyl-D-erythritol 2,4-cyclodiphosphate synthase (EC 4.6.1.12). Genes: ispF (CTEST_11520, A0A0G3H8K1)
  4-CDP-2-C-methyl-D-erythritol 2-phosphate = 2-C-methyl-D-erythritol 2,4-cyclic diphosphate + CMP [RHEA:23864]
Step 5 of 6: (E)-4-hydroxy-3-methylbut-2-enyl-diphosphate synthase (flavodoxin) (EC 1.17.7.3). Genes: ispG (CTEST_08205, A0A0G3H6P3)
  (2E)-4-hydroxy-3-methylbut-2-enyl diphosphate + oxidized [flavodoxin] + H2O + 2 H(+) = 2-C-methyl-D-erythritol 2,4-cyclic diphosphate + reduced [flavodoxin] [RHEA:43604]
Step 6 of 6: 4-hydroxy-3-methylbut-2-enyl diphosphate reductase (EC 1.17.7.4). Genes: ispH (CTEST_04445, A0A0G3H4K8)
  dimethylallyl diphosphate + 2 oxidized [2Fe-2S]-[ferredoxin] + H2O = (2E)-4-hydroxy-3-methylbut-2-enyl diphosphate + 2 reduced [2Fe-2S]-[ferredoxin] + 2 H(+) [RHEA:24825]
  isopentenyl diphosphate + 2 oxidized [2Fe-2S]-[ferredoxin] + H2O = (2E)-4-hydroxy-3-methylbut-2-enyl diphosphate + 2 reduced [2Fe-2S]-[ferredoxin] + 2 H(+) [RHEA:24488]
